One subsystem of 2763667.3 (emmamglass/ProbioticsAndWomensHealth), a genome-scale metabolic model of Wansuia hejianensis: 13 reactions and 15 genes.
The model file names no subsystems; reactions are grouped by the subsystem or pathway that their identifiers have in BiGG, VMH, KEGG or MetaCyc, so a group may be only a fragment of its pathway.
Identifiers like elm:ELI_1092 are KEGG genes, often of other species, which seem to stand in for this genome's matching genes.

1. Aminodeoxychorismate Synthase, EC 2.6.1.85
   L-Glutamine + Chorismate <=> ADC + L-Glutamate  (cytosol)
   Genes: elm:ELI_1092 or dai:Desaci_0282

2. 7,8-dihydrofolate synthetase, EC 6.3.2.12, 6.3.2.17
   ATP + L-Glutamate + Dihydropteroate => ADP + Phosphate + H+ + Dihydrofolate  (cytosol)
   Genes: bpro:PMF13cell1_02143 or blau:DQQ01_02335

3. Aminodeoxychorismate Lyase, EC 4.1.3.38
   ADC => ABEE + Pyruvate + H+  (cytosol)
   Genes: emt:CPZ25_008735

4. (2-amino-4-hydroxy-7,8-dihydropteridin-6-yl)methyl-diphosphate:4-aminobenzoate 2-amino-4-hydroxydihydropteridine-6-methenyltransferase, EC 2.5.1.15
   ABEE + 2-Amino-4-hydroxy-6-hydroxymethyl-7-8-dihydropteridinediphosphate => Dihydropteroate + PPi  (cytosol)
   Genes: blab:EYS05_15350

5. 2-Amino-4-hydroxy-6-hydroxymethyl-7,8-dihydropteridine:4-, EC 2.5.1.15
   ABEE + 6-hydroxymethyl dihydropterin <=> H2O + Dihydropteroate  (cytosol)
   Genes: blab:EYS05_15350

6. Molybdenum Cofactor Biosynthesis Protein 1, EC 4.1.99.18
   H2O + GTP => 8-amino-2,12,12-trihydroxy-4,4a,5a,6,9,10,11,11a,12,12a-decahydro-[1,3,2]dioxaphosphinino[4',5':5,6]pyrano[3,2-g]pteridine 2-oxide + PPi + H+  (cytosol)
   Genes: dpg:DESPIGER_2594 or metz:METMT2_0013 or sami:SAMIE_1015140 or drs:DEHRE_11995 or csci:HDCHBGLK_01922

7. Gtp 8,9-Hydrolase, EC 3.5.4.16
   H2O + GTP => Formamidopyrimidine nucleoside triphosphate + H+  (cytosol)
   Genes: fmo:C4N19_01830 or rum:CK1_08060

8. Formamidopyrimidine Nucleoside Triphosphate Amidohydrolase, EC 3.5.4.16
   H2O + Formamidopyrimidine nucleoside triphosphate <=> 2,5-Diaminopyrimidine nucleoside triphosphate + Formate + H+  (cytosol)
   Genes: fmo:C4N19_01830 or rum:CK1_08060

9. 2,5-Diaminopyrimidine Nucleoside Triphosphate Mutase, EC 3.5.4.16
   2,5-Diaminopyrimidine nucleoside triphosphate <=> 2,5-Diamino-6-(5'-triphosphoryl-3',4'-trihydroxy-2'-oxopentyl)- amino-4-oxopyrimidine  (cytosol)
   Genes: fmo:C4N19_01830 or rum:CK1_08060

10. 2-Amino-4-Hydroxy-6-(Erythro-1,2,3-Trihydroxypropyl) Dihydropteridine Triphosphate Hydrolase, EC 3.5.4.16
   2,5-Diamino-6-(5'-triphosphoryl-3',4'-trihydroxy-2'-oxopentyl)- amino-4-oxopyrimidine => 7,8-Dihydroneopterin 3'-triphosphate + H2O  (cytosol)
   Genes: fmo:C4N19_01830 or rum:CK1_08060

11. 2-Amino-4-Hydroxy-6-(Erythro-1,2,3-Trihydroxypropyl) Dihydropteridine Triphosphate Phosphohydrolase (Alkaline Optimum), EC 3.1.3.1
   3 H2O + 7,8-Dihydroneopterin 3'-triphosphate => 3 Phosphate + 2 H+ + Dihydroneopterin  (cytosol)
   Genes: pmo:Pmob_1448

12. Dihydroneopterin Aldolase, EC 4.1.2.25
   Dihydroneopterin <=> Glycolaldehyde + 6-hydroxymethyl dihydropterin  (cytosol)
   Genes: csci:HDCHBGLK_03410

13. 2-amino-4-hydroxy-6-hydroxymethyldihydropteridine diphosphokinase, EC 2.7.6.3
   6-hydroxymethyl dihydropterin + ATP <=> 2-Amino-4-hydroxy-6-hydroxymethyl-7-8-dihydropteridinediphosphate + AMP + 2 H+  (cytosol)
   Genes: csci:HDCHBGLK_03410

Genes: elm:ELI_1092, dai:Desaci_0282, emt:CPZ25_008735, csci:HDCHBGLK_03410, blab:EYS05_15350, dpg:DESPIGER_2594, metz:METMT2_0013, sami:SAMIE_1015140, drs:DEHRE_11995, csci:HDCHBGLK_01922, bpro:PMF13cell1_02143, blau:DQQ01_02335, fmo:C4N19_01830, rum:CK1_08060, pmo:Pmob_1448

Subsystem: Folate biosynthesis